Organism: Anas platyrhynchos platyrhynchos. Proteins placed by automatic annotation (unreviewed entries).

Member: long-chain-acyl-CoA dehydrogenase (EC 1.3.8.8). Genes: ACADL (U3IAY7)
  hexanoyl-CoA + oxidized [electron-transfer flavoprotein] + H(+) = (2E)-hexenoyl-CoA + reduced [electron-transfer flavoprotein] [RHEA:43464]
  oxidized [electron-transfer flavoprotein] + hexadecanoyl-CoA + H(+) = (2E)-hexadecenoyl-CoA + reduced [electron-transfer flavoprotein] [RHEA:43448]
  tetradecanoyl-CoA + oxidized [electron-transfer flavoprotein] + H(+) = (2E)-tetradecenoyl-CoA + reduced [electron-transfer flavoprotein] [RHEA:47316]
  dodecanoyl-CoA + oxidized [electron-transfer flavoprotein] + H(+) = (2E)-dodecenoyl-CoA + reduced [electron-transfer flavoprotein] [RHEA:47296]
  decanoyl-CoA + oxidized [electron-transfer flavoprotein] + H(+) = (2E)-decenoyl-CoA + reduced [electron-transfer flavoprotein] [RHEA:48176]
  octanoyl-CoA + oxidized [electron-transfer flavoprotein] + H(+) = (2E)-octenoyl-CoA + reduced [electron-transfer flavoprotein] [RHEA:48180]
  a long-chain 2,3-saturated fatty acyl-CoA + oxidized [electron-transfer flavoprotein] + H(+) = a long-chain (2E)-enoyl-CoA + reduced [electron-transfer flavoprotein] [RHEA:17721]
  octadecanoyl-CoA + oxidized [electron-transfer flavoprotein] + H(+) = (2E)-octadecenoyl-CoA + reduced [electron-transfer flavoprotein] [RHEA:47240]
  oxidized [electron-transfer flavoprotein] + (9Z)-octadecenoyl-CoA + H(+) = (2E,9Z)-octadecadienoyl-CoA + reduced [electron-transfer flavoprotein] [RHEA:47300]
  eicosanoyl-CoA + oxidized [electron-transfer flavoprotein] + H(+) = (2E)-eicosenoyl-CoA + reduced [electron-transfer flavoprotein] [RHEA:47236]
  docosanoyl-CoA + oxidized [electron-transfer flavoprotein] + H(+) = (2E)-docosenoyl-CoA + reduced [electron-transfer flavoprotein] [RHEA:47228]
  (5Z)-tetradecenoyl-CoA + oxidized [electron-transfer flavoprotein] + H(+) = (2E,5Z)-tetradecadienoyl-CoA + reduced [electron-transfer flavoprotein] [RHEA:47448]
  tetracosanoyl-CoA + oxidized [electron-transfer flavoprotein] + H(+) = (2E)-tetracosenoyl-CoA + reduced [electron-transfer flavoprotein] [RHEA:47232]
Member: medium-chain acyl-CoA dehydrogenase (EC 1.3.8.7). Genes: ACADM (U3ITA9)
  hexanoyl-CoA + oxidized [electron-transfer flavoprotein] + H(+) = (2E)-hexenoyl-CoA + reduced [electron-transfer flavoprotein] [RHEA:43464]
  tetradecanoyl-CoA + oxidized [electron-transfer flavoprotein] + H(+) = (2E)-tetradecenoyl-CoA + reduced [electron-transfer flavoprotein] [RHEA:47316]
  oxidized [electron-transfer flavoprotein] + hexadecanoyl-CoA + H(+) = (2E)-hexadecenoyl-CoA + reduced [electron-transfer flavoprotein] [RHEA:43448]
  dodecanoyl-CoA + oxidized [electron-transfer flavoprotein] + H(+) = (2E)-dodecenoyl-CoA + reduced [electron-transfer flavoprotein] [RHEA:47296]
  a medium-chain 2,3-saturated fatty acyl-CoA + oxidized [electron-transfer flavoprotein] + H(+) = a medium-chain (2E)-enoyl-CoA + reduced [electron-transfer flavoprotein] [RHEA:14477]
  pentanoyl-CoA + oxidized [electron-transfer flavoprotein] + H(+) = (2E)-pentenoyl-CoA + reduced [electron-transfer flavoprotein] [RHEA:43456]
  decanoyl-CoA + oxidized [electron-transfer flavoprotein] + H(+) = (2E)-decenoyl-CoA + reduced [electron-transfer flavoprotein] [RHEA:48176]
  octanoyl-CoA + oxidized [electron-transfer flavoprotein] + H(+) = (2E)-octenoyl-CoA + reduced [electron-transfer flavoprotein] [RHEA:48180]

Pathway: mitochondrial fatty acid beta-oxidation (lipid metabolism) in Anas platyrhynchos platyrhynchos.
